Predicted complex CD79B-CYBC1-NF1-TMTC4
Organism: Homo sapiens
Complex Portal accession: CPX-20817

Components:
- NF1 (Neurofibromin, UniProt P21359)
- CD79B (B-cell antigen receptor complex-associated protein beta chain, UniProt P40259)
- TMTC4 (Protein O-mannosyl-transferase TMTC4, UniProt Q5T4D3)
- CYBC1 (Cytochrome b-245 chaperone 1, UniProt Q9BQA9)

hu.MAP: huMAP3_03814.1
Evidence: machine learning method evidence used in automatic assertion (ECO:0008004)